Pathway: Endocytosis - Aspergillus fischeri
KEGG pathway nfi04144
Organism: Aspergillus fischeri (Eukaryotes > Fungi > Ascomycetes > Eurotiomycetes)
The steps and any description are KEGG's general ones. This genome's genes are matched to them by orthology.
Class: Cellular Processes > Transport and catabolism

## Interactions and regulation (reference wiring, genes placed by orthology)
  NFIA_051410 [VPS45] binds NFIA_063480 [RBSN].
  NFIA_104950 [CHMP5] binds NFIA_067780 [VPS4].
  NFIA_067780 [VPS4] binds NFIA_021190 [VTA1].
  NFIA_091990 [CHMP7] binds NFIA_018280 [CHMP4A_B].
  NFIA_018280 [CHMP4A_B] binds NFIA_109750 [PDCD6IP].
  NFIA_006370 [CHMP1] binds the complex of NFIA_067780 [VPS4] + NFIA_021190 [VTA1] and NFIA_073640 [CHMP2A].
  NFIA_081460 [HGS] binds NFIA_081360 [STAM].

## Genes
  NFIA_065230: ADP-ribosylation factor 6, putative [K07941]
  NFIA_071170: multicopy suppressor of stt4 mutation [K00889; EC 2.7.1.68]
  NFIA_026830: phospholipase PldA, putative [K01115; EC 3.1.4.4]
  NFIA_071560: phospholipase D1 (PLD1), putative [K01115; EC 3.1.4.4]
  NFIA_091780: phospholipase
  Active: site motif protein [K01115; EC 3.1.4.4]
  NFIA_108480: clathrin heavy chain [K04646]
  NFIA_029070: AP-2 adaptor complex subunit alpha, putative [K11824]
  NFIA_085740: AP-2 adaptor complex subunit beta, putative [K11825]
  NFIA_079360: AP-2 adaptor complex subunit mu, putative [K11826]
  NFIA_011470: clathrin coat assembly protein ap17 [K11827]
  NFIA_063070: BAR adaptor protein RVS167, putative [K12562]
  NFIA_036010: Golgi to endosome transport protein (Ent3), putative [K12471]
  NFIA_058530: EH domain binding protein epsin 2 [K12471]
  NFIA_022080: UBA/TS-N domain protein [K12472]
  NFIA_010590: conserved hypothetical protein [K19366]
  NFIA_016110: ubiquitin-protein ligase (Rsp5), putative [K10591; EC 2.3.2.26]
  NFIA_048830: actin associated protein Wsp1, putative [K23612]
  NFIA_012180: Arp2/3 complex subunit (Arp2), putative [K17260]
  NFIA_075710: Arp2/3 complex subunit (Arp3), putative [K18584]
  NFIA_052150: actin-related protein 2/3 complex subunit 1A, putative [K05757]
  NFIA_021930: ARP2/3 complex 34 kDa subunit, putative [K05758]
  NFIA_040250: ARP2/3 complex subunit Arc18, putative [K05756]
  NFIA_048630: arp2/3 complex 20 kD subunit [K05755]
  NFIA_066590: Arp2/3 complex subunit Arc16, putative [K05754]
  NFIA_017310: molecular chaperone Hsp70 [K03283]
  NFIA_096640: Hsp70 chaperone (HscA), putative [K03283]
  NFIA_055850: F-actin capping protein alpha subunit, putative [K10364]
  NFIA_021560: F-actin capping protein beta subunit [K10365]
  NFIA_016130: vacuolar protein sorting 29, putative [K18467]
  NFIA_104190: Vacuolar protein sorting-associated protein 26, putative [K18466]
  NFIA_066910: vacuolar sorting protein 35 [K18468]
  NFIA_070370: sorting nexin (Grd19), putative [K17918]
  NFIA_081450: ubiquitin C-terminal hydrolase, putative [K11839; EC 3.4.19.12]
  NFIA_068390: endosome-associated ubiquitin isopeptidase (AmsH), putative [K11866; EC 3.4.19.12]
  NFIA_075160: Rab small monomeric GTPase Rab7, putative [K07897; EC 3.6.5.2]
  NFIA_081460: vacuolar sorting-associated protein (Vps27), putative [K12182]
  NFIA_081360: SH3 domain protein [K04705]
  NFIA_062930: endosomal sorting complex protein TSG101, putative [K12183]
  NFIA_009120: vacuolar protein sorting-associated protein Vps28, putative [K12184]
  NFIA_029530: ELL complex subunit Eap30, putative [K12188]
  NFIA_029280: vacuolar protein sorting protein (Vps36), putative [K12190]
  NFIA_103980: conserved hypothetical protein [K12189]
  NFIA_016420: SNF7 family protein [K12195]
  NFIA_018280: SNF7 family protein [K12194]
  NFIA_073060: SNF7 family protein [K12193]
  NFIA_073640: SNF7 family protein [K12191]
  NFIA_091990: SNF7 family protein [K15053]
  NFIA_067780: vacuolar sorting ATPase Vps4, putative [K12196]
  NFIA_021190: conserved hypothetical protein [K12199]
  NFIA_006370: SNF7 family protein (Fti1/Did2), putative [K12197]
  NFIA_104950: SNF7 family protein (Cta1), putative [K12198]
  NFIA_109750: pH signal transduction protein PalA, putative [K12200]
  NFIA_103500: sorting nexin 3 [K17917]
  NFIA_052550: Rho GTPase Rho1 [K04513]
  NFIA_093120: gtpase_rho [K04513]
  NFIA_108160: RAB GTPase Ypt5, putative [K07888]
  NFIA_063480: vacuolar segregation protein (Pep7), putative [K12481]
  NFIA_051410: vacuolar protein sorting-associated protein VpsB [K12479]
  NFIA_103390: vacuolar targeting protein Atg24, putative [K17919]
  NFIA_028520: Rab GTPase SrgA, putative [K07901]
  NFIA_022460: Ras GTPase Rab11, putative [K07904]
  NFIA_060100: kinesin heavy chain subunit [K10396; EC 5.6.1.3]
  NFIA_082460: Rho GTPase ModA, putative [K04393]
  NFIA_053500: stromal membrane-associated protein [K12486]
  NFIA_024760: ARF GTPase activator (Csx2), putative [K12488]
  NFIA_080130: zinc finger protein gcs1 [K12492]
  NFIA_085280: arf gtpase-activating protein [K12493]
  NFIA_026940: guanyl-nucleotide exchange factor (Sec7), putative [K18442]
  NFIA_075400: Sec7 domain protein [K18443]
  NFIA_013810: ADP-ribosylation factor, putative [K07937]
